Organism: Albidovulum inexpectatum. Proteins placed by automatic annotation (unreviewed entries).

Sub-pathway: heme A from heme O
Step 1 of 1: heme a synthase (EC 1.17.99.9). Genes: ctaA (LV82_02332, A0A2S5JEW7)
  Fe(II)-heme o + 2 A + H2O = Fe(II)-heme a + 2 AH2 [RHEA:63388]

Pathway: heme A biosynthesis (porphyrin-containing compound metabolism) in Albidovulum inexpectatum.
